Central Metabolism in Sporolactobacillus nakayamae ATCC 700379
Subsystem of EMBL GEMs Sporolactobacillus nakayamae ATCC 700379, a genome-scale metabolic model of Sporolactobacillus nakayamae ATCC 700379. It holds 3 reactions and 3 genes.
The model file names no subsystems; reactions are grouped by the subsystem or pathway that their identifiers have in BiGG, VMH, KEGG or MetaCyc, so a group may be only a fragment of its pathway.

reaction | equation | compartment | EC | gene rule | PMID
Gamma-hydroxybutyrate dehydrogenase (NADPH) | H+ + NADPH + Succinic semialdehyde <=> Gamma-hydroxybutyrate + NADP+ | cytosol | 1.1.1.-, 1.1.1. | WP_093671271.1 | -
Isobutyryl-CoA mutase | Butanoyl-CoA <=> Isobutyryl-CoA | cytosol | 5.4.99.13 | - | -
Inositol 2-dehydrogenase | Myo-Inositol + NAD+ => H+ + NADH + 2-Inosose | cytosol | 1.1.1.18 | WP_093671368.1 or WP_093671493.1 | -

Genes: WP_093671271.1, WP_093671368.1, WP_093671493.1